A KEGG organism pathway
Organism: Streptomyces parvus (Prokaryotes > Bacteria > Actinomycetota > Streptomyces)
The steps and any description are KEGG's general ones. This genome's genes are matched to them by orthology.
Only part of this genome's gene assignments is listed here.

## Genes
  prcA (ABXI76_30705): proteasome alpha subunit [K03432; EC 3.4.25.1]
  prcB (ABXI76_30700): proteasome beta subunit [K03433; EC 3.4.25.1]

The pathway described above: Proteasome - Streptomyces parvus
KEGG pathway spaz03050
Class: Genetic Information Processing > Folding, sorting and degradation
